One subsystem of 2799636.3 (emmamglass/ProbioticsAndWomensHealth), a genome-scale metabolic model of Catonella massiliensis: 7 reactions and 1 gene.
The model file names no subsystems; reactions are grouped by the subsystem or pathway that their identifiers have in BiGG, VMH, KEGG or MetaCyc, so a group may be only a fragment of its pathway.
The model names genes by KEGG entries, such as cls:CXIVA_09410. These are probably homologs, not this organism's own genes.

1. 3-Hydroxyacyl-Coa Dehydrogenase (C16:0), EC 1.1.1.211, 1.1.1.35
   3-Oxopalmitoyl-CoA + NADH + H+ <=> (S)-3-Hydroxyhexadecanoyl-CoA + NAD  (cytosol)
   Genes: cls:CXIVA_09410

2. 3-Hydroxyacyl-Coa Dehydrogenase (C8:0), EC 1.1.1.211, 1.1.1.35
   3-Oxooctanoyl-CoA + NADH + H+ <=> (S)-Hydroxyoctanoyl-CoA + NAD  (cytosol)
   Genes: cls:CXIVA_09410

3. (3S)-3-Hydroxyacyl-CoA:NAD+ oxidoreductase, EC 1.1.1.-, 1.1.1.211, 1.1.1.35
   (S)-3-Hydroxyacyl-CoA + NAD <=> 3-Oxoacyl-CoA + NADH + H+  (cytosol)
   Genes: cls:CXIVA_09410

4. 3-Hydroxyacyl-Coa Dehydrogenase (C10:0), EC 1.1.1.211, 1.1.1.35
   3-Oxodecanoyl-CoA + NADH + H+ <=> (S)-Hydroxydecanoyl-CoA + NAD  (cytosol)
   Genes: cls:CXIVA_09410

5. 3-Hydroxyacyl-Coa Dehydrogenase (C12:0), EC 1.1.1.211, 1.1.1.35
   3-Oxododecanoyl-CoA + NADH + H+ <=> (S)-3-Hydroxydodecanoyl-CoA + NAD  (cytosol)
   Genes: cls:CXIVA_09410

6. 3-Hydroxyacyl-Coa Dehydrogenase (C6:0), EC 1.1.1.211, 1.1.1.35
   3-Oxohexanoyl-CoA + NADH + H+ <=> (S)-Hydroxyhexanoyl-CoA + NAD  (cytosol)
   Genes: cls:CXIVA_09410

7. 3-Hydroxyacyl-Coa Dehydrogenase (C14:0), EC 1.1.1.211, 1.1.1.35
   3-Oxotetradecanoyl-CoA + NADH + H+ <=> (S)-3-Hydroxytetradecanoyl-CoA + NAD  (cytosol)
   Genes: cls:CXIVA_09410

Subsystem: Fatty acid elongation